Organism: Halovibrio variabilis. Proteins placed by automatic annotation (unreviewed entries).

Sub-pathway: isocitrate from oxaloacetate
Step 1 of 2: citrate synthase (unknown stereospecificity) (EC 2.3.3.16); citrate (Si)-synthase (EC 2.3.3.1). Genes: gltA (HVA01_19480, A0A511UT08)
  oxaloacetate + acetyl-CoA + H2O = citrate + CoA + H(+) [RHEA:16845]
Step 1 of 2: citrate synthase (unknown stereospecificity) (EC 2.3.3.16); citrate (Si)-synthase (EC 2.3.3.1); 2-methylcitrate synthase (EC 2.3.3.5). Genes: prpC (HVA01_24640, A0A511USZ1)
  oxaloacetate + acetyl-CoA + H2O = citrate + CoA + H(+) [RHEA:16845]
  propanoyl-CoA + oxaloacetate + H2O = (2S,3S)-2-methylcitrate + CoA + H(+) [RHEA:23780]
Step 2 of 2: aconitate hydratase (EC 4.2.1.3). Genes: acnA (HVA01_03820, A0A511UJH3)
  citrate = D-threo-isocitrate [RHEA:10336]
Step 2 of 2: aconitate hydratase (EC 4.2.1.3); 2-methylisocitrate dehydratase (EC 4.2.1.99). Genes: acnB (HVA01_28820, A0A511URL4)
  citrate = D-threo-isocitrate [RHEA:10336]
  (2S,3R)-3-hydroxybutane-1,2,3-tricarboxylate = 2-methyl-cis-aconitate + H2O [RHEA:17941]

Sub-pathway: succinate from succinyl-CoA (ligase route)
Step 1 of 1: succinate--CoA ligase (ADP-forming) (EC 6.2.1.5); succinate--CoA ligase (GDP-forming) (EC 6.2.1.4). Genes: sucC (HVA01_19400, A0A511UNV4), sucD (HVA01_19390, A0A511US41)
  succinate + ATP + CoA = succinyl-CoA + ADP + phosphate [RHEA:17661]
  GTP + succinate + CoA = succinyl-CoA + GDP + phosphate [RHEA:22120]

Sub-pathway: fumarate from succinate (eukaryal route)
Step 1 of 1: succinate dehydrogenase (EC 1.3.5.1). Genes: sdhA (HVA01_19450, A0A511UNX4)
  a quinone + succinate = fumarate + a quinol [RHEA:40523]

Sub-pathway: (S)-malate from fumarate
Step 1 of 1: fumarate hydratase (EC 4.2.1.2). Genes: fumC1 (HVA01_29120, A0A511URP7)
  (S)-malate = fumarate + H2O [RHEA:12460]

Not placed at a step:
Other members. Genes: sdhD (HVA01_19460, A0A511UNZ8)

Pathway: tricarboxylic acid cycle (carbohydrate metabolism) in Halovibrio variabilis.
